Aeromonas_bestiarum_S27_bc27_testmultiplegenomes (TheMEMOLab/SalmonMicrobialGenomeAtlas_SMGA): Vitamin B6 metabolism
Organism: Aeromonas bestiarum
12 reactions and 12 genes.
The model file names no subsystems; reactions are grouped by the subsystem or pathway that their identifiers have in BiGG, VMH, KEGG or MetaCyc, so a group may be only a fragment of its pathway.

1. D erythrose 4 phosphate NAD plus oxidoreductase (R_rxn01331), EC 1.2.1.72
   H2O + NAD+ + D-Erythrose 4-phosphate → 2 H+ + NADH + 4-Phospho-D-erythronate  (cytosol)
   Genes: Aeromonas_bestiarum_S27_bc27__testmultiplegenomes.RAST.CDS.3911

2. 4 phospho D erythronate NAD plus 2 oxidoreductase (R_rxn02939), EC 1.1.1.290
   NAD+ + 4-Phospho-D-erythronate ⇌ H+ + NADH + 2-Oxo-3-hydroxy-4-phosphobutanoate  (cytosol)
   Genes: Aeromonas_bestiarum_S27_bc27__testmultiplegenomes.RAST.CDS.1253

3. O Phospho 4 hydroxy L threonine 2 oxoglutarate aminotransferase (R_rxn03445), EC 2.6.1.52
   2-Oxoglutarate + O-Phospho-4-hydroxy-L-threonine ⇌ L-Glutamate + 2-Oxo-3-hydroxy-4-phosphobutanoate  (cytosol)
   Genes: Aeromonas_bestiarum_S27_bc27__testmultiplegenomes.RAST.CDS.1035

4. ATP pyridoxine 5 phosphotransferase (R_rxn01396), EC 2.7.1.-, 2.7.1.35
   ATP + Pyridoxine → H+ + ADP + Pyridoxine 5'-phosphate  (cytosol)
   Genes: Aeromonas_bestiarum_S27_bc27__testmultiplegenomes.RAST.CDS.1051 or Aeromonas_bestiarum_S27_bc27__testmultiplegenomes.RAST.CDS.1871

5. Pyridoxine 5 phosphate oxygen oxidoreductase (R_rxn00209), EC 1.4.3.5
   O2 + Pyridoxine 5'-phosphate → Hydrogen peroxide + Pyridoxal 5'-phosphate  (cytosol)
   Genes: Aeromonas_bestiarum_S27_bc27__testmultiplegenomes.RAST.CDS.1653

6. pyridoxal 5 phosphate phosphohydrolase (R_rxn00123), EC 3.1.3.74
   H2O + Pyridoxal 5'-phosphate → Phosphate + Pyridoxal  (cytosol)
   Genes: Aeromonas_bestiarum_S27_bc27__testmultiplegenomes.RAST.CDS.1169 or Aeromonas_bestiarum_S27_bc27__testmultiplegenomes.RAST.CDS.3058

7. ATP pyridoxal 5 phosphotransferase (R_rxn00124), EC 2.7.1.35
   ATP + Pyridoxal → H+ + ADP + Pyridoxal 5'-phosphate  (cytosol)
   Genes: Aeromonas_bestiarum_S27_bc27__testmultiplegenomes.RAST.CDS.1871 or Aeromonas_bestiarum_S27_bc27__testmultiplegenomes.RAST.CDS.1051

8. ATP pyridoxal 5 phosphotransferase (R_rxn01807), EC 2.7.1.35
   ATP + Pyridoxamine → H+ + ADP + Pyridoxamine 5'-phosphate  (cytosol)
   Genes: Aeromonas_bestiarum_S27_bc27__testmultiplegenomes.RAST.CDS.1051 or Aeromonas_bestiarum_S27_bc27__testmultiplegenomes.RAST.CDS.1871

9. Pyridoxamine 5 phosphate oxygen oxidoreductase deaminating (R_rxn00208), EC 1.4.3.5
   H2O + O2 + Pyridoxamine 5'-phosphate → Hydrogen peroxide + Ammonium + Pyridoxal 5'-phosphate  (cytosol)
   Genes: Aeromonas_bestiarum_S27_bc27__testmultiplegenomes.RAST.CDS.1653

10. O Phospho 4 hydroxy L threonine phospho lyase adding water (R_rxn03446), EC 4.2.3.1
   H2O + O-Phospho-4-hydroxy-L-threonine → Phosphate + 4-Hydroxy-L-threonine  (cytosol)
   Genes: Aeromonas_bestiarum_S27_bc27__testmultiplegenomes.RAST.CDS.4491 or Aeromonas_bestiarum_S27_bc27__testmultiplegenomes.RAST.CDS.4485

11. NAD dependent threonine 4 phosphate dehydrogenase (R_rxn03951), EC 1.1.1.262
   NAD+ + O-Phospho-4-hydroxy-L-threonine ⇌ H+ + NADH + amopbut_L  (cytosol)
   Genes: Aeromonas_bestiarum_S27_bc27__testmultiplegenomes.RAST.CDS.4077

12. pyridoxine 5 phosphate synthase (R_rxn04070), EC 2.6.99.2
   1-deoxy-D-xylulose 5-phosphate + 3a2opp → 2 H2O + H+ + Phosphate + Pyridoxine 5'-phosphate  (cytosol)
   Genes: Aeromonas_bestiarum_S27_bc27__testmultiplegenomes.RAST.CDS.3934